Pathway: Thiamine metabolism - Rapeseed phyllody phytoplasma
KEGG pathway rphy00730
Organism: Rapeseed phyllody phytoplasma (Prokaryotes > Bacteria > Mycoplasmatota > Phytoplasma)
Projected from a reference pathway through KEGG orthologs, so not all of it need apply to this organism.
Only part of this genome's gene assignments is listed here.
Class: Metabolism > Metabolism of cofactors and vitamins

Reactions:
* Adenylyl-[sulfur-carrier protein] => Thiocarboxy-[sulfur-carrier protein]. [Enzyme]-S-sulfanylcysteine + Adenylyl-[sulfur-carrier protein] + Reduced acceptor <=> AMP + Thiocarboxy-[sulfur-carrier protein] + [Enzyme]-cysteine + Acceptor (R07461, EC 2.8.1.4). Catalysed by tRNA uracil 4-sulfurtransferase: thiI (RP166_3010).
* Thiamin monophosphate => Thiamine. Thiamin monophosphate + H2O <=> Thiamine + Orthophosphate (R02135, EC 3.1.3.100). Catalysed by ribosome biogenesis GTPase / thiamine phosphate phosphatase: engC (RP166_3670).
* Thiamin diphosphate => Thiamin monophosphate. Thiamin diphosphate + H2O <=> Thiamin monophosphate + Orthophosphate (R00615, EC 3.6.1.-). Catalysed by ribosome biogenesis GTPase / thiamine phosphate phosphatase: engC.
* Thiamin diphosphate => Thiamin triphosphate. Thiamin diphosphate + ADP <=> Thiamin triphosphate + AMP (R11319, EC 2.7.4.3). Catalysed by adenylate kinase: adk (RP166_4080).
